Organism: Pseudomonas laurylsulfatiphila. Proteins placed by automatic annotation (unreviewed entries).

Sub-pathway: thiamine phosphate from 4-amino-2-methyl-5-diphosphomethylpyrimidine and 4-methyl-5-(2-phosphoethyl)-thiazole
Step 1 of 1: thiamine phosphate synthase (EC 2.5.1.3). Genes: thiE (CD175_28195, A0A2S6FDL2)
  2-[(2R,5Z)-2-carboxy-4-methylthiazol-5(2H)-ylidene]ethyl phosphate + 4-amino-2-methyl-5-(diphosphooxymethyl)pyrimidine + 2 H(+) = thiamine phosphate + CO2 + diphosphate [RHEA:47844]
  2-(2-carboxy-4-methylthiazol-5-yl)ethyl phosphate + 4-amino-2-methyl-5-(diphosphooxymethyl)pyrimidine + 2 H(+) = thiamine phosphate + CO2 + diphosphate [RHEA:47848]
  4-methyl-5-(2-phosphooxyethyl)-thiazole + 4-amino-2-methyl-5-(diphosphooxymethyl)pyrimidine + H(+) = thiamine phosphate + diphosphate [RHEA:22328]

Sub-pathway: thiamine diphosphate from thiamine phosphate
Step 1 of 1: thiamine-phosphate kinase (EC 2.7.4.16). Genes: thiL (CD175_27860, A0A2S6FDA1)
  thiamine phosphate + ATP = thiamine diphosphate + ADP [RHEA:15913]

Not placed at a step:
Member: tRNA uracil 4-sulfurtransferase (EC 2.8.1.4). Genes: thiI (CD175_26655, A0A2S6FEE3)
  [ThiI sulfur-carrier protein]-S-sulfanyl-L-cysteine + a uridine in tRNA + 2 reduced [2Fe-2S]-[ferredoxin] + ATP + H(+) = [ThiI sulfur-carrier protein]-L-cysteine + a 4-thiouridine in tRNA + 2 oxidized [2Fe-2S]-[ferredoxin] + AMP + diphosphate [RHEA:24176]
  [ThiS sulfur-carrier protein]-C-terminal Gly-Gly-AMP + S-sulfanyl-L-cysteinyl-[cysteine desulfurase] + AH2 = [ThiS sulfur-carrier protein]-C-terminal-Gly-aminoethanethioate + L-cysteinyl-[cysteine desulfurase] + A + AMP + 2 H(+) [RHEA:43340]
Member: phosphomethylpyrimidine synthase (EC 4.1.99.17). Genes: thiC (CD175_29945, A0A2S6FD41)
  5-amino-1-(5-phospho-beta-D-ribosyl)imidazole + S-adenosyl-L-methionine = 4-amino-2-methyl-5-(phosphooxymethyl)pyrimidine + CO + 5'-deoxyadenosine + formate + L-methionine + 3 H(+) [RHEA:24840]
Member: thiazole synthase (EC 2.8.1.10). Genes: thiG (CD175_19300, A0A2S6FHU2)
  [ThiS sulfur-carrier protein]-C-terminal-Gly-aminoethanethioate + 2-iminoacetate + 1-deoxy-D-xylulose 5-phosphate = [ThiS sulfur-carrier protein]-C-terminal Gly-Gly + 2-[(2R,5Z)-2-carboxy-4-methylthiazol-5(2H)-ylidene]ethyl phosphate + 2 H2O + H(+) [RHEA:26297]
Other members. Genes: CD175_28200 (A0A2S6FDK5), thiO (CD175_28700, A0A2S6FDV8)

Pathway: thiamine diphosphate biosynthesis (cofactor biosynthesis) in Pseudomonas laurylsulfatiphila.
